homogalacturonan degradation

Organism: Brassica rapa FPsc
Source: Brapa_FPscCyc table of 20180702 (computationally predicted pathway/genome database)
The source copy stores no step order; order and directions below are inferred from shared metabolites.

Reaction steps:
1. a methyl-esterified homogalacturonan + n H2O => a homogalacturonan + n methanol + n H+ (EC 3.1.1.11; RXN-2102)
   enzyme: pectinesterase, encoded by Brara.A00470, Brara.A01346, Brara.A02188, Brara.A02243, Brara.A03197, Brara.A03198, Brara.B00243, Brara.B00244, Brara.B00839, Brara.B01312, Brara.B02987, Brara.C00292, Brara.C00949, Brara.C03519, Brara.C04282, Brara.D02233, Brara.E00819, Brara.E01531, Brara.E02691, Brara.F01616, Brara.F01908, Brara.F02072, Brara.F03540, Brara.H01111, Brara.H01276, Brara.H02555, Brara.H02714, Brara.I00140, Brara.I04189, Brara.I05209, Brara.I05452, Brara.J00130, Brara.J00355, Brara.J01006, Brara.J01617, Brara.J02513, Brara.J02514, Brara.J02692
2. a homogalacturonan + H2O => a homogalacturonan + a homogalacturonan (EC 3.2.1.15; RXN-2103)
   enzyme: endopolygalacturonase, encoded by Brara.A00556, Brara.A01088, Brara.A01089, Brara.A03585, Brara.B00696, Brara.B02521, Brara.C01693, Brara.C02070, Brara.C02225, Brara.C02232, Brara.C02233, Brara.C02559, Brara.C02842, Brara.C03227, Brara.C03228, Brara.C03229, Brara.C03237, Brara.C03581, Brara.D00281, Brara.D00860, Brara.D01003, Brara.D02006, Brara.D02446, Brara.D02544, Brara.D02666, Brara.D02667, Brara.D02668, Brara.E00250, Brara.E00386, Brara.E00387, Brara.E00388, Brara.E02564, Brara.E03161, Brara.E03169, Brara.E03170, Brara.F00451, Brara.F00711, Brara.F01203, Brara.F02948, Brara.F03031, Brara.F03263, Brara.F03708, Brara.F03712, Brara.G00223, Brara.G00978, Brara.G01742, Brara.G02021, Brara.G02594, Brara.G02602, Brara.G02971, Brara.G03581, Brara.H01025, Brara.H01313, Brara.H01988, Brara.H02210, Brara.H02750, Brara.H02995, Brara.H03108, Brara.I01561, Brara.I01674, Brara.I02585, Brara.I03970, Brara.I04119, Brara.I05215, Brara.I05559, Brara.I05569, Brara.J00111, Brara.J00129, Brara.J00390, Brara.J01828, Brara.J02007, Brara.K00458, Brara.K01054, Brara.K01351, Brara.K01790, Brara.K01791

Genes (114): Brara.A00470, Brara.A01346, Brara.A02188, Brara.A02243, Brara.A03197, Brara.A03198, Brara.B00243, Brara.B00244, Brara.B00839, Brara.B01312, Brara.B02987, Brara.C00292, Brara.C00949, Brara.C03519, Brara.C04282, Brara.D02233, Brara.E00819, Brara.E01531, Brara.E02691, Brara.F01616, Brara.F01908, Brara.F02072, Brara.F03540, Brara.H01111, Brara.H01276, Brara.H02555, Brara.H02714, Brara.I00140, Brara.I04189, Brara.I05209, Brara.I05452, Brara.J00130, Brara.J00355, Brara.J01006, Brara.J01617, Brara.J02513, Brara.J02514, Brara.J02692, Brara.A00556, Brara.A01088, Brara.A01089, Brara.A03585, Brara.B00696, Brara.B02521, Brara.C01693, Brara.C02070, Brara.C02225, Brara.C02232, Brara.C02233, Brara.C02559, Brara.C02842, Brara.C03227, Brara.C03228, Brara.C03229, Brara.C03237, Brara.C03581, Brara.D00281, Brara.D00860, Brara.D01003, Brara.D02006, Brara.D02446, Brara.D02544, Brara.D02666, Brara.D02667, Brara.D02668, Brara.E00250, Brara.E00386, Brara.E00387, Brara.E00388, Brara.E02564, Brara.E03161, Brara.E03169, Brara.E03170, Brara.F00451, Brara.F00711, Brara.F01203, Brara.F02948, Brara.F03031, Brara.F03263, Brara.F03708, Brara.F03712, Brara.G00223, Brara.G00978, Brara.G01742, Brara.G02021, Brara.G02594, Brara.G02602, Brara.G02971, Brara.G03581, Brara.H01025, Brara.H01313, Brara.H01988, Brara.H02210, Brara.H02750, Brara.H02995, Brara.H03108, Brara.I01561, Brara.I01674, Brara.I02585, Brara.I03970, Brara.I04119, Brara.I05215, Brara.I05559, Brara.I05569, Brara.J00111, Brara.J00129, Brara.J00390, Brara.J01828, Brara.J02007, Brara.K00458, Brara.K01054, Brara.K01351, Brara.K01790, Brara.K01791

Identifier: PWY-1081
Synonyms: pectin degradation
Pathway class: Glycan Degradation; Pectin Degradation
Evidence in the reference record: experimental
References: PMID 11554482, 11943159, 9625687, 1392611, 9767082

Summary (from the reference record of this pathway):
Homogalacturonan (HGA) is a linear chain of 1,4-linked a-D-galacturonic acid residues in which some of the carboxyl groups are methyl esterified. HGA accounts for up to 60% of the pectin found in primary cell walls of all plants. The pectin network is systematically disassembled during many stages of plant development, especially those that require cell separation including fruit ripening, organ abscission, pod and anther dehiscence, and pollen grain maturation. Two major steps are involved in the homogalacturonan disassembling process that requires a methylesterase and a polygalacturonase. The methylesterase prepares deesterified domains of homogalacturonan that can become suitable for the action of polygalacturonase and other pectinolytic enzymes. The deesterified domains of homogalacturonan can also be cross-linked with calcium, resulting in gel formation which contributes to intercellular adhesion.
